(R)-mevalonate degradation in Owenweeksia hongkongensis DSM 17368

Class: Metabolic intermediate metabolism. Proteins placed by automatic annotation (unreviewed entries).

Sub-pathway: (S)-3-hydroxy-3-methylglutaryl-CoA from (R)-mevalonate
Step 1 of 1: hydroxymethylglutaryl-CoA reductase (EC 1.1.1.88). Genes: Oweho_3554 (G8R795)
  (R)-mevalonate + 2 NAD(+) + CoA = (3S)-3-hydroxy-3-methylglutaryl-CoA + 2 NADH + 2 H(+) [RHEA:14833]
